# Pentose phosphate pathway - Spirosoma linguale
KEGG pathway sli00030
Organism: Spirosoma linguale (Prokaryotes > Bacteria > Bacteroidota > Spirosoma)
Genes are placed on KEGG's reference pathway by orthology. The organism may not use every step.
Class: Metabolism > Carbohydrate metabolism

The pentose phosphate pathway is a process of glucose turnover that produces NADPH as reducing equivalents and pentoses as essential parts of nucleotides. There are two different phases in the pathway. One is irreversible oxidative phase in which glucose-6P is converted to ribulose-5P by oxidative decarboxylation, and NADPH is generated. The other is reversible non-oxidative phase in which phosphorylated sugars are interconverted to generate xylulose-5P, ribulose-5P, and ribose-5P. Phosphoribosyl pyrophosphate (PRPP) formed from ribose-5P is an activated compound used in the biosynthesis of histidine and purine/pyrimidine nucleotides. This pathway map also shows the Entner-Doudoroff pathway where 6-P-gluconate is dehydrated and then cleaved into pyruvate and glyceraldehyde-3P.

Pentose phosphate pathway (Pentose phosphate cycle) (module M00004, complete in this genome):
(1) beta-D-Glucose 6-phosphate => D-Glucono-1,5-lactone 6-phosphate. beta-D-Glucose 6-phosphate + NADP+ <=> D-Glucono-1,5-lactone 6-phosphate + NADPH + H+ (R02736, EC 1.1.1.363, 1.1.1.49). Catalysed by glucose-6-phosphate 1-dehydrogenase: Slin_2700. Alternatively: beta-D-Glucose 6-phosphate + NAD+ <=> D-Glucono-1,5-lactone 6-phosphate + NADH + H+ (R10907, EC 1.1.1.363). Catalysed by glucose-6-phosphate 1-dehydrogenase: Slin_2700.
(2) D-Glucono-1,5-lactone 6-phosphate => 6-Phospho-D-gluconate. D-Glucono-1,5-lactone 6-phosphate + H2O <=> 6-Phospho-D-gluconate (R02035, EC 3.1.1.31). Catalysed by 6-phosphogluconolactonase: Slin_2698; 6-phosphogluconolactonase: Slin_5727.
(3) 6-Phospho-D-gluconate => D-Ribulose 5-phosphate. 6-Phospho-D-gluconate + NADP+ <=> D-Ribulose 5-phosphate + CO2 + NADPH + H+ (R01528, EC 1.1.1.44). Catalysed by 6-phosphogluconate dehydrogenase: Slin_4083, Slin_6630. Alternatively: 6-Phospho-D-gluconate + NAD+ <=> D-Ribulose 5-phosphate + CO2 + NADH + H+ (R10221, EC 1.1.1.343). Catalysed by 6-phosphogluconate dehydrogenase: Slin_4083, Slin_6630.
(4) D-Ribulose 5-phosphate <=> D-Xylulose 5-phosphate (R01529, EC 5.1.3.1). Catalysed by ribulose-phosphate 3-epimerase: Slin_2540.
(5) From the product of step 3: D-Ribulose 5-phosphate <=> D-Ribose 5-phosphate. D-Ribose 5-phosphate <=> D-Ribulose 5-phosphate (R01056, EC 5.3.1.6). Catalysed by ribose 5-phosphate isomerase B: Slin_2701.
(6) D-Ribose 5-phosphate + D-Xylulose 5-phosphate <=> Sedoheptulose 7-phosphate + D-Glyceraldehyde 3-phosphate. Sedoheptulose 7-phosphate + D-Glyceraldehyde 3-phosphate <=> D-Ribose 5-phosphate + D-Xylulose 5-phosphate (R01641, EC 2.2.1.1). Catalysed by transketolase: Slin_0975, Slin_0976, Slin_2594.
(7) Sedoheptulose 7-phosphate + D-Glyceraldehyde 3-phosphate <=> D-Erythrose 4-phosphate + D-Fructose 6-phosphate (R08575, EC 2.2.1.2). Catalysed by transaldolase: Slin_0348, Slin_3027.
(8) D-Erythrose 4-phosphate + D-Xylulose 5-phosphate <=> D-Fructose 6-phosphate + D-Glyceraldehyde 3-phosphate. D-Fructose 6-phosphate + D-Glyceraldehyde 3-phosphate <=> D-Erythrose 4-phosphate + D-Xylulose 5-phosphate (R01067, EC 2.2.1.1). Catalysed by transketolase: Slin_0975, Slin_0976, Slin_2594.
(9) D-Fructose 6-phosphate <=> alpha-D-Glucose 6-phosphate. alpha-D-Glucose 6-phosphate <=> D-Fructose 6-phosphate (R13199, EC 5.3.1.9). Catalysed by glucose-6-phosphate isomerase: Slin_0481.
(10) alpha-D-Glucose 6-phosphate <=> beta-D-Glucose 6-phosphate (R02739, EC 5.3.1.9). Catalysed by glucose-6-phosphate isomerase: Slin_0481.

Formaldehyde assimilation, ribulose monophosphate pathway (module M00345, partly present):
(1) D-Ribulose 5-phosphate + Formaldehyde <=> D-arabino-Hex-3-ulose 6-phosphate. Reaction R05338. No gene is listed for this step.
(2) D-arabino-Hex-3-ulose 6-phosphate <=> D-Fructose 6-phosphate. Reaction R05339. No gene is listed for this step.
(3) D-Fructose 6-phosphate => D-Fructose 1,6-bisphosphate. ATP + D-Fructose 6-phosphate <=> ADP + D-Fructose 1,6-bisphosphate (R00756, EC 2.7.1.11). Catalysed by 6-phosphofructokinase 1: Slin_4275; 6-phosphofructokinase 2: Slin_3541.
(4) D-Fructose 1,6-bisphosphate <=> D-Glyceraldehyde 3-phosphate. D-Fructose 1,6-bisphosphate <=> Glycerone phosphate + D-Glyceraldehyde 3-phosphate (R01068, EC 4.1.2.13). Catalysed by fructose-bisphosphate aldolase, class II: Slin_0254.

Further reactions:
  2-Dehydro-3-deoxy-6-phospho-D-gluconate <=> D-Glyceraldehyde 3-phosphate + Pyruvate (R05605, EC 4.1.2.14). Catalysed by 2-dehydro-3-deoxyphosphogluconate aldolase / (4S)-4-hydroxy-2-oxoglutarate aldolase: Slin_1245, Slin_3955.
  D-Ribose 5-phosphate <=> 5-Phospho-alpha-D-ribose 1-diphosphate. ATP + D-Ribose 5-phosphate <=> AMP + 5-Phospho-alpha-D-ribose 1-diphosphate (R01049, EC 2.7.6.1). Catalysed by ribose-phosphate pyrophosphokinase: Slin_2923.
  2-Dehydro-3-deoxy-D-gluconate => 2-Dehydro-3-deoxy-6-phospho-D-gluconate. ATP + 2-Dehydro-3-deoxy-D-gluconate <=> ADP + 2-Dehydro-3-deoxy-6-phospho-D-gluconate (R01541, EC 2.7.1.45). Catalysed by 2-dehydro-3-deoxygluconokinase: Slin_1057, Slin_1246.
  D-Glyceraldehyde 3-phosphate => 3-Phospho-D-glycerate. D-Glyceraldehyde 3-phosphate + NADP+ + H2O <=> 3-Phospho-D-glycerate + NADPH + H+ (R01058, EC 1.2.1.9). Catalysed by glyceraldehyde-3-phosphate dehydrogenase (NADP+): Slin_0798.
  D-Fructose 1,6-bisphosphate => D-Fructose 6-phosphate. D-Fructose 1,6-bisphosphate + H2O <=> D-Fructose 6-phosphate + Orthophosphate (R00762, EC 3.1.3.11). Catalysed by fructose-1,6-bisphosphatase I: Slin_1243.
  alpha-D-Glucose 6-phosphate <=> beta-D-Fructose 6-phosphate (R02740, EC 5.3.1.9). Catalysed by glucose-6-phosphate isomerase: Slin_0481.
  D-Gluconic acid => 6-Phospho-D-gluconate. ATP + D-Gluconic acid <=> ADP + 6-Phospho-D-gluconate (R01737, EC 2.7.1.12). Catalysed by gluconokinase: Slin_0411.
  D-Gluconic acid => 2-Keto-D-gluconic acid. D-Gluconic acid + FAD <=> 2-Keto-D-gluconic acid + FADH2 (R01741, EC 1.1.99.3). Catalysed by gluconate 2-dehydrogenase gamma chain: Slin_5468.
  D-Glucono-1,5-lactone => D-Gluconic acid. D-Glucono-1,5-lactone + H2O <=> D-Gluconic acid (R01519, EC 3.1.1.17). Catalysed by gluconolactonase: Slin_0076, Slin_2519, Slin_3203.
  D-Ribose <=> D-Ribose 5-phosphate. ATP + D-Ribose <=> ADP + D-Ribose 5-phosphate (R01051, EC 2.7.1.15). Catalysed by ribokinase: Slin_2649.
  alpha-D-Ribose 1-phosphate <=> D-Ribose 5-phosphate (R01057, EC 5.4.2.2). Catalysed by phosphoglucomutase: Slin_2990.
  beta-D-Glucose <=> D-Glucono-1,5-lactone. beta-D-Glucose + NAD+ <=> D-Glucono-1,5-lactone + NADH + H+ (R01520, EC 1.1.1.47). Catalysed by glucose 1-dehydrogenase: Slin_1831, Slin_2303, Slin_2520.
  beta-D-Glucose <=> D-Glucono-1,5-lactone. beta-D-Glucose + NADP+ <=> D-Glucono-1,5-lactone + NADPH + H+ (R01521, EC 1.1.1.47). Catalysed by glucose 1-dehydrogenase: Slin_1831, Slin_2303, Slin_2520.
  2-Deoxy-D-ribose 5-phosphate <=> D-Glyceraldehyde 3-phosphate. 2-Deoxy-D-ribose 5-phosphate <=> D-Glyceraldehyde 3-phosphate + Acetaldehyde (R01066, EC 4.1.2.4). Catalysed by deoxyribose-phosphate aldolase: Slin_4419.
  Deoxyribose <=> 2-Deoxy-D-ribose 5-phosphate. 2-Deoxy-D-ribose 5-phosphate + ADP <=> Deoxyribose + ATP (R02750, EC 2.7.1.15). Catalysed by ribokinase: Slin_2649.
  D-Glucose => D-Glucono-1,5-lactone. D-Glucose + Ubiquinone <=> D-Glucono-1,5-lactone + Ubiquinol (R06620, EC 1.1.5.2). Catalysed by quinoprotein glucose dehydrogenase: Slin_1132, Slin_2450, Slin_3953, Slin_6210.

Modules complete in this genome:
  Pentose phosphate pathway (Pentose phosphate cycle) (M00004)
  PRPP biosynthesis, ribose-5P => PRPP (M00005)
  Pentose phosphate pathway, oxidative phase, glucose-6P => ribulose-5P (M00006)
  Pentose phosphate pathway, non-oxidative phase, fructose-6P => ribose-5P (M00007)
  Galacturonate degradation, bacteria, galacturonate => pyruvate + glyceraldehyde-3P (M00631)
